Pathway: O-Antigen nucleotide sugar biosynthesis - Corynebacterium maris
KEGG pathway cmd00541
Organism: Corynebacterium maris (Prokaryotes > Bacteria > Actinomycetota > Corynebacterium)
Derived from the reference map by orthology, which does not show that the pathway is active here.
Class: Metabolism > Glycan biosynthesis and metabolism

## dTDP-L-Rha biosynthesis, Glc-1P => dTDP-L-Rha (module M00793, complete in this genome)
1. D-Glucose 1-phosphate => dTDP-glucose. dTTP + D-Glucose 1-phosphate <=> Diphosphate + dTDP-glucose (R02328, EC 2.7.7.24). Catalysed by glucose-1-phosphate thymidylyltransferase: B841_01780.
2. dTDP-glucose => dTDP-4-oxo-6-deoxy-D-glucose. dTDP-glucose <=> dTDP-4-oxo-6-deoxy-D-glucose + H2O (R06513, EC 4.2.1.46). Catalysed by dTDP-glucose 4,6-dehydratase: B841_01790.
3. dTDP-4-oxo-6-deoxy-D-glucose <=> dTDP-4-dehydro-beta-L-rhamnose (R06514, EC 5.1.3.13). Catalysed by dTDP-4-dehydrorhamnose 3,5-epimerase/reductase: B841_01785.
4. dTDP-4-dehydro-beta-L-rhamnose => dTDP-L-rhamnose. dTDP-L-rhamnose + NADP+ <=> dTDP-4-dehydro-beta-L-rhamnose + NADPH + H+ (R02777, EC 1.1.1.133). Catalysed by dTDP-4-dehydrorhamnose 3,5-epimerase/reductase: B841_01785.

## UDP-L-FucNAc biosynthesis, UDP-GlcNAc => UDP-L-FucNAc (module M00923, complete in this genome)
1. UDP-N-acetyl-alpha-D-glucosamine => UDP-2-acetamido-2,6-dideoxy-beta-L-arabino-hexos-4-ulose. UDP-N-acetyl-alpha-D-glucosamine <=> UDP-2-acetamido-2,6-dideoxy-beta-L-arabino-hexos-4-ulose + H2O (R09697, EC 4.2.1.115). Catalysed by UDP-N-acetylglucosamine 4,6-dehydratase: B841_09345.
2. UDP-2-acetamido-2,6-dideoxy-beta-L-arabino-hexos-4-ulose <=> UDP-2-acetamido-2,6-dideoxy-beta-L-lyxo-4-hexulose (R12553, EC 1.1.1.367). Catalysed by UDP-2-acetamido-2,6-beta-L-arabino-hexul-4-ose reductase: B841_09300.
3. UDP-2-acetamido-2,6-dideoxy-beta-L-lyxo-4-hexulose => UDP-2-acetamido-2,6-dideoxy-beta-L-talose. UDP-2-acetamido-2,6-dideoxy-beta-L-lyxo-4-hexulose + NADPH + H+ <=> UDP-2-acetamido-2,6-dideoxy-beta-L-talose + NADP+ (R12552, EC 1.1.1.367). Catalysed by UDP-2-acetamido-2,6-beta-L-arabino-hexul-4-ose reductase: B841_09300.
4. UDP-2-acetamido-2,6-dideoxy-beta-L-talose <=> UDP-N-acetyl-beta-L-fucosamine (R10676, EC 5.1.3.28). Catalysed by UDP-N-acetyl-L-fucosamine synthase: B841_09305.

## UDP-ManNAcA biosynthesis, UDP-GlcNAc => UDP-ManNAcA (module M01014, complete in this genome)
1. UDP-N-acetyl-alpha-D-glucosamine <=> UDP-N-acetyl-D-mannosamine (R00420, EC 5.1.3.14). Catalysed by UDP-N-acetylglucosamine 2-epimerase (non-hydrolysing): B841_09615.
2. UDP-N-acetyl-D-mannosamine => UDP-N-acetyl-D-mannosaminouronate. UDP-N-acetyl-D-mannosamine + 2 NAD+ + H2O <=> UDP-N-acetyl-D-mannosaminouronate + 2 NADH + 2 H+ (R03317, EC 1.1.1.336). Catalysed by UDP-N-acetyl-D-mannosaminuronic acid dehydrogenase: B841_09540.

## Further reactions
* UDP-glucose => UDP-glucuronate. UDP-glucose + H2O + 2 NAD+ <=> UDP-glucuronate + 2 NADH + 2 H+ (R00286, EC 1.1.1.22). Catalysed by UDPglucose 6-dehydrogenase: B841_09365, B841_11855.
* D-Mannose 1-phosphate <=> GDP-mannose. GTP + D-Mannose 1-phosphate <=> Diphosphate + GDP-mannose (R00885, EC 2.7.7.13). Catalysed by mannose-1-phosphate guanylyltransferase: B841_03420.
* D-Glucose 1-phosphate <=> UDP-glucose. UTP + D-Glucose 1-phosphate <=> Diphosphate + UDP-glucose (R00289, EC 2.7.7.9). Catalysed by UTP--glucose-1-phosphate uridylyltransferase: B841_04090, B841_09370.
* N-Acetyl-alpha-D-glucosamine 1-phosphate => UDP-N-acetyl-alpha-D-glucosamine. UTP + N-Acetyl-alpha-D-glucosamine 1-phosphate <=> Diphosphate + UDP-N-acetyl-alpha-D-glucosamine (R00416, EC 2.7.7.23). Catalysed by bifunctional UDP-N-acetylglucosamine pyrophosphorylase / glucosamine-1-phosphate N-acetyltransferase: glmU (B841_04380).

## Modules complete in this genome
* dTDP-L-Rha biosynthesis, Glc-1P => dTDP-L-Rha (M00793)
* UDP-L-FucNAc biosynthesis, UDP-GlcNAc => UDP-L-FucNAc (M00923)
* UDP-ManNAcA biosynthesis, UDP-GlcNAc => UDP-ManNAcA (M01014)
